Organism: Zea mays Ki3
Source: MaizeGDB_E2P2_Ki3 E2P2 pathway table (computationally predicted pathway/genome database)

Steps:
1. (R)-4'-phosphopantothenate + L-cysteine + ATP => H+ + (R)-4'-phosphopantothenoyl-L-cysteine + diphosphate + AMP (EC 6.3.2.51)
   no enzyme is linked to this step in the database
2. H+ + (R)-4'-phosphopantothenoyl-L-cysteine => 4'-phosphopantetheine + CO2 (EC 4.1.1.36)
   enzyme: phosphopantothenoylcysteine decarboxylase, encoded by Zm00029ab005570, Zm00029ab123970, Zm00029ab389800
3. H+ + 4'-phosphopantetheine + ATP => 3'-dephospho-CoA + diphosphate (EC 2.7.7.3)
   enzyme: pantetheine-phosphate adenylyltransferase, encoded by Zm00029ab239850, Zm00029ab315630
4. 3'-dephospho-CoA + ATP => coenzyme A + ADP + H+ (EC 2.7.1.24)
   enzyme: dephospho-CoA kinase, encoded by Zm00029ab042350, Zm00029ab356340

Genes (7): Zm00029ab005570, Zm00029ab123970, Zm00029ab389800, Zm00029ab239850, Zm00029ab315630, Zm00029ab042350, Zm00029ab356340

The pathway described above is: coenzyme A biosynthesis II (eukaryotic)

Identifier: PWY-7851
Synonyms: CoA biosynthesis
Pathway class: Coenzyme A Biosynthesis
Linked pathways: (R)-4'-phosphopantothenate -> phosphopantothenate biosynthesis I
Evidence in the reference record: computational

Summary (from the reference record of this pathway):
General Background Coenzyme A (CoA) is a cofactor of ubiquitous occurrence in plants, bacteria, and animals needed in a large number of enzymatic reactions central to intermediary metabolism, including the oxidation of fatty acids, carbohydrates, and amino acids. Coenzyme A is the common acyl carrier in prokaryotic and eukaryotic cells required for a multitude of reactions for both biosynthetic and degradative pathways amongst others forming derivatives that are key intermediates in energy metabolism [PMID 16415216]. The biosynthesis of CoA is of equal importance with regard to its recognition as a target for antibacterial drug discovery and to the association of human neurodegenerative disorder with mutations in EC 2.7.1.33, pantothenate kinase [PMID 15893380]. About This Pathway The CoA biosynthesis precursor 3-methyl-2-oxobutanoate is an intermediate in the synthesis of L-valine (see L-valine biosynthesis). This compound is converted in two steps to (R)-pantoate, as shown in phosphopantothenate biosynthesis I. The latter is converted into (R)-4'-phosphopantothenate is two steps, involving a β-alanine ligase and a kinase. In most organsims the ligase acts before the kinase (EC 6.3.2.1, pantoate—β-alanine ligase (AMP-forming) followed by EC 2.7.1.33, pantothenate kinase, as described in phosphopantothenate biosynthesis I and phosphopantothenate biosynthesis II. However, in archaea the order is reversed, and EC 2.7.1.169, pantoate kinase acts before EC 6.3.2.36, 4-phosphopantoate—β-alanine ligase, as described in phosphopantothenate biosynthesis III (archaebacteria). The kinases are feedback inhibited by CoA itself, accounting for the primary regulatory mechanism of CoA biosynthesis. The addition of L-cysteine to (R)-4'-phosphopantothenate, resulting in the formation of (R)-4'-phosphopantothenoyl-L-cysteine (PPC), is followed by decarboxylation of PPC to 4'-phosphopantetheine. The ultimate reaction is catalyzed by EC 2.7.1.24, dephospho-CoA kinase, which converts 4'-phosphopantetheine to CoA. All enzymes of this pathway are essential for growth. The reactions in the biosynthetic route towards CoA are identical in most organisms, although there are differences in the functionality of the involved enzymes. In plants every step is catalyzed by single monofunctional enzymes, whereas in bacteria and mammals bifunctional enzymes are often employed [PMID 16415216]. About this pathway in yeast The conversion of (R)-4'-phosphopantothenoyl-L-cysteine to 4'-phosphopantetheine is catalyzed by EC 4.1.1.36, phosphopantothenoylcysteine decarboxylase. In Saccharomyces cerevisiae this is a unique heterotrimeric enzyme encoded by three genes, CAB3, SIS2 and VHS3 which although similar in structure are irreplaceable and fulfill distinctive essential functions in the protein complex. Two of the three genes, SIS2 and VHS3, are moonlighting proteins which are not only involved as PPCDC subunits in CoA biosynthesis but also known to be inhibitors/negative regulators of the serine/threonine protein phosphatase Ppz1 [PMID 9636153, 11856338, 15192104]. Hence, this enzyme complex stands as an example of cross-talks between metabolic and signaling pathways indicating the possibility of exerting regulatory influence from one pathway to another [PMID 19915531].
